# Proteasome - Tympanuchus pallidicinctus (lesser prairie-chicken)
KEGG pathway tpai03050
Organism: Tympanuchus pallidicinctus (lesser prairie-chicken) (Eukaryotes > Animals > Birds > Galliformes)
The steps and any description are KEGG's general ones. This genome's genes are matched to them by orthology.
Class: Genetic Information Processing > Folding, sorting and degradation

The proteasome is a protein-destroying apparatus involved in many essential cellular functions, such as regulation of cell cycle, cell differentiation, signal transduction pathways, antigen processing for appropriate immune responses, stress signaling, inflammatory responses, and apoptosis. It is capable of degrading a variety of cellular proteins in a rapid and timely fashion and most substrate proteins are modified by ubiquitin before their degradation by the proteasome. The proteasome is a large protein complex consisting of a proteolytic core called the 20S particle and ancillary factors that regulate its activity in various ways. The most common form is the 26S proteasome containing one 20S core particle and two 19S regulatory particles that enable the proteasome to degrade ubiquitinated proteins by an ATP-dependent mechanism. Another form is the immunoproteasome containing two 11S regulatory particles, PA28 alpha and PA28 beta, which are induced by interferon gamma under the conditions of intensified immune response. Other regulatory particles include PA28 gamma and PA200. Although PA28 gamma also belongs to a family of activators of the 20S proteasome, it is localized within the nucleus and forms a homoheptamer. PA28 gamma has been implicated in the regulation of cell cycle progression and apoptosis. PA200 has been identified as a large nuclear protein that stimulates proteasomal hydrolysis of peptides.

Genes
* PSMD3 (128089079): 26S proteasome non-ATPase regulatory subunit 3 [K03033]
* PSMD9 (128084715): 26S proteasome non-ATPase regulatory subunit 9 [K06693]
* PSMD12 (128082982): 26S proteasome non-ATPase regulatory subunit 12 isoform X1 [K03035]
* PSMD11 (128088824): 26S proteasome non-ATPase regulatory subunit 11 isoform X1 [K03036]
* PSMD6 (128078300): 26S proteasome non-ATPase regulatory subunit 6 [K03037]
* PSMD7 (128082413): 26S proteasome non-ATPase regulatory subunit 7 [K03038]
* PSMD13 (128085615): 26S proteasome non-ATPase regulatory subunit 13 [K03039]
* PSMD14 (128076943): 26S proteasome non-ATPase regulatory subunit 14 [K03030]
* SEM1 (128085277): 26S proteasome complex subunit SEM1 [K10881]
* PSMD4 (128071917): 26S proteasome non-ATPase regulatory subunit 4 [K03029]
* PSMD2 (128082285): 26S proteasome non-ATPase regulatory subunit 2 [K03028]
* PSMD1 (128082601): 26S proteasome non-ATPase regulatory subunit 1 [K03032]
* ADRM1 (128080827): proteasomal ubiquitin receptor ADRM1 isoform X1 [K06691]
* PSMC2 (128079572): 26S proteasome regulatory subunit 7 [K03061]
* PSMC1 (128085892): 26S proteasome regulatory subunit 4 [K03062]
* PSMC5 (128088800): 26S proteasome regulatory subunit 8 [K03066]
* PSMC6 (128087222): 26S proteasome regulatory subunit 10B [K03064]
* PSMC3 (128086932): 26S proteasome regulatory subunit 6A isoform X1 [K03065]
* PSME3 (128089115): proteasome activator complex subunit 3 [K06698]
* PSME4 (128079031): proteasome activator complex subunit 4 isoform X1 [K06699]
* PSMA6 (128087369): proteasome subunit alpha type-6 [K02730; EC 3.4.25.1]
* PSMA2 (128088452): proteasome subunit alpha type-2 [K02726; EC 3.4.25.1]
* PSMA4 (128075439): proteasome subunit alpha type-4 [K02728; EC 3.4.25.1]
* PSMA7 (128080920): proteasome subunit alpha type-7 [K02731; EC 3.4.25.1]
* PSMA5 (128088139): proteasome subunit alpha type-5 [K02729; EC 3.4.25.1]
* PSMA1 (128087056): proteasome subunit alpha type-1 [K02725; EC 3.4.25.1]
* PSMA3 (128086679): proteasome subunit alpha type-3 [K02727; EC 3.4.25.1]
* PSMB7 (128073349): proteasome subunit beta type-7 [K02739; EC 3.4.25.1]
* PSMB3 (128089057): proteasome subunit beta type-3 [K02735; EC 3.4.25.1]
* PSMB2 (128088291): proteasome subunit beta type-2 [K02734; EC 3.4.25.1]
* PSMB1 (128086494): proteasome subunit beta type-1 [K02732; EC 3.4.25.1]
* PSMB4 (128071889): proteasome subunit beta type-4 [K02736; EC 3.4.25.1]
* IFNG (128073421): interferon gamma [K04687]
* PSMF1 (128081051): proteasome inhibitor PI31 subunit [K06700]
* POMP (128075014): proteasome maturation protein [K11599]

Related pathways
* Ubiquitin mediated proteolysis
